# Photosynthesis > photophosphorylation > ATP synthase complex > membrane CF0 subcomplex > subunit a

Organism: Oryza sativa ssp. indica
Source: MapMan bin assignment (PLAZA 5.0)

Genes assigned to this bin (1):
- OsR498G0204347100.01

Identifier: 1.1.9.1.1
Parent bin: Photosynthesis > photophosphorylation > ATP synthase complex > membrane CF0 subcomplex
